MapMan bin: Protein biosynthesis > translation initiation > Pre-Initiation Complex (PIC) module > eIF3 mRNA-to-PIC binding complex > component eIF3j
Species: Digitaria exilis
Database: MapMan bin assignment (PLAZA 5.0)
Identifier: 17.4.1.3.10
Parent bin: Protein biosynthesis > translation initiation > Pre-Initiation Complex (PIC) module > eIF3 mRNA-to-PIC binding complex

Genes assigned to this bin (2):
- Dexi1A01G0001910
- Dexi1B01G0001860
